Organism: Deinococcus phoenicis. Proteins placed by automatic annotation (unreviewed entries).

Member: 8-amino-7-oxononanoate synthase (EC 2.3.1.47). Genes: DEIPH_ctg052orf0067 (A0A016QMJ2)
  6-carboxyhexanoyl-[ACP] + L-alanine + H(+) = (8S)-8-amino-7-oxononanoate + holo-[ACP] + CO2 [RHEA:42288]

Pathway: biotin biosynthesis (cofactor biosynthesis) in Deinococcus phoenicis.
